Organism: Nocardia bhagyanarayanae. Proteins placed by automatic annotation (unreviewed entries).

Sub-pathway: phenylpyruvate from prephenate
Step 1 of 1: prephenate dehydratase (EC 4.2.1.51). Genes: pheA (FB390_1106, A0A543F6P0)
  prephenate + H(+) = 3-phenylpyruvate + CO2 + H2O [RHEA:21648]

Pathway: L-phenylalanine biosynthesis (amino-acid biosynthesis) in Nocardia bhagyanarayanae.
